Heme O biosynthesis in Kytococcus schroeteri

Class: Porphyrin-containing compound metabolism. Proteins placed by automatic annotation (unreviewed entries).

Sub-pathway: heme O from protoheme
Step 1 of 1: heme o synthase (EC 2.5.1.141). Genes: ctaB (CYJ76_01035, A0A2I1PDZ8)
  heme b + (2E,6E)-farnesyl diphosphate + H2O = Fe(II)-heme o + diphosphate [RHEA:28070]
